Organism: Gossypium hirsutum
Source: MapMan bin assignment (PLAZA 5.0)

Genes assigned to this bin (14):
Gohir.A04G061600, Gohir.A05G287800, Gohir.A07G020100, Gohir.A08G051700, Gohir.A10G000100, Gohir.A10G201500, Gohir.A11G223000, Gohir.A12G028500, Gohir.A12G032500, Gohir.A12G115900, Gohir.D01G152400, Gohir.D05G289000, Gohir.D05G384500, Gohir.D09G028700

MapMan bin: Protein biosynthesis > organelle machinery > mitochondrial ribosome > large ribosomal subunit proteome > component mtRPL9
Identifier: 17.7.1.1.9
Parent bin: Protein biosynthesis > organelle machinery > mitochondrial ribosome > large ribosomal subunit proteome
